AGORA2 Klebsiella oxytoca ERR2221399: Lysine metabolism
Organism: Klebsiella oxytoca ERR2221399
8 reactions and 8 genes.
Reactions are grouped by the subsystem they have in other AGORA2 strains.

reaction | equation | compartment | EC | gene rule | PMID
L-2-Amino-6-oxopimelate conversion to 2,3,4,5-Tetrahydrodipicolinate (spontaneous) | L-2-Amino-6-oxopimelate → H2O + H+ + 2,3,4,5-Tetrahydrodipicolinate | cytoplasm | - | - | -
tetrahydrodipicolinate succinylase | H2O + Succinyl-CoA + 2,3,4,5-Tetrahydrodipicolinate → CoA + N-Succinyl-2-L-amino-6-oxoheptanedioate | cytoplasm | 2.3.1.117 | ERR2221399.contigs.RAST.CDS.1237 | -
succinyldiaminopimelate transaminase | 2-Oxoglutarate + N-Succinyl-LL-2,6-diaminoheptanedioate ⇌ L-glutamate + N-Succinyl-2-L-amino-6-oxoheptanedioate | cytoplasm | 2.6.1.17 | ERR2221399.contigs.RAST.CDS.906 | -
succinyl-diaminopimelate desuccinylase | H2O + N-Succinyl-LL-2,6-diaminoheptanedioate → LL-2,6-Diaminoheptanedioate + Succinate | cytoplasm | 3.5.1.18 | ERR2221399.contigs.RAST.CDS.2322 | -
diaminopimelate epimerase | LL-2,6-Diaminoheptanedioate ⇌ meso-2,6-Diaminoheptanedioate | cytoplasm | 5.1.1.7 | ERR2221399.contigs.RAST.CDS.638 | -
diaminopimelate decarboxylase | meso-2,6-Diaminoheptanedioate + H+ → CO2 + L-lysine | cytoplasm | 4.1.1.20 | ERR2221399.contigs.RAST.CDS.4057 | -
Lysine 2,3-aminomutase (EC 5.4.3.2) | L-lysine ⇌ (3S)-3,6-Diaminohexanoate | cytoplasm | 5.4.3.2 | ERR2221399.contigs.RAST.CDS.5570 | -
lysine decarboxylase | H+ + L-lysine → 1,5-Diaminopentane + CO2 | cytoplasm | 4.1.1.18 | ERR2221399.contigs.RAST.CDS.985 or ERR2221399.contigs.RAST.CDS.1258 | -

Genes: ERR2221399.contigs.RAST.CDS.4057, ERR2221399.contigs.RAST.CDS.638, ERR2221399.contigs.RAST.CDS.5570, ERR2221399.contigs.RAST.CDS.985, ERR2221399.contigs.RAST.CDS.1258, ERR2221399.contigs.RAST.CDS.2322, ERR2221399.contigs.RAST.CDS.906, ERR2221399.contigs.RAST.CDS.1237